Pathway: Integrated stress response (ISR) signaling pathway - Auxenochlorella protothecoides
KEGG pathway apro04156
Organism: Auxenochlorella protothecoides (Eukaryotes > Plants > Green algae > Trebouxiophyceae)
Projected from a reference pathway through KEGG orthologs, so not all of it need apply to this organism.
Class: Cellular Processes > Cell growth and death

[Genes]
  F751_3275: Luminal-binding protein 5 [K09490; EC 5.6.1.10]
  F751_2353: putative serine/threonine-protein kinase GCN2 [K16196; EC 2.7.11.1]
  F751_5121: Autophagy-related protein 8d [K08341]
  F751_2447: Heat shock protein 90-2 [K04079]
  F751_4414: Mitochondrial metalloendopeptidase OMA1 [K23010; EC 3.4.24.-]
  F751_5552: Lon protease-like protein, mitochondrial [K08675; EC 3.4.21.53]
  F751_1357: Eukaryotic translation initiation factor 2 subunit alpha [K03237]
  F751_4764: Eukaryotic translation initiation factor 2 subunit beta [K03238]
  F751_3848: Eukaryotic translation initiation factor 2 subunit 3 [K03242]
  F751_6577: Translation initiation factor eIF-2B subunit alpha [K03239]
  F751_2607: Translation initiation factor eIF-2B subunit beta [K03754]
  F751_5769: putative translation initiation factor eIF-2B subunit gamma [K03241]
  F751_0070: Translation initiation factor eIF-2B subunit delta [K03680]
  F751_4531: Translation initiation factor eIF-2B subunit epsilon [K03240]
  trnM-CAU (CP73_t019): tRNA-Met [K14230]
  trnfM-CAU (CP73_t028): tRNA-Met [K14230]
  trnM (ChprMt008): tRNA-Met [K14230]
  trnM (ChprMt014): tRNA-Met [K14230]
  trnM (ChprMt017): tRNA-Met [K14230]
  F751_2630: Serine/threonine-protein phosphatase PP1 isozyme 1 [K06269; EC 3.1.3.16]
  F751_4506: Heat shock 70 kDa protein, mitochondrial [K04043]
  F751_2428: RuBisCO large subunit-binding protein subunit beta, chloroplastic [K04077; EC 5.6.1.7]
  F751_5178: Chaperonin CPN60, mitochondrial [K04077; EC 5.6.1.7]
  F751_5296: RuBisCO large subunit-binding protein subunit alpha, chloroplastic [K04077; EC 5.6.1.7]
  F751_1983: Serine/threonine-protein kinase TOR [K07203; EC 2.7.11.1]
  F751_5412: Regulatory-associated protein of TOR 1 [K07204]
  F751_1139: LST8-like protein [K08266]
  F751_5639: Telomere length regulation protein TEL2-like protein [K11137]
  F751_3122: hypothetical protein [K20403]
